Organism: Mus musculus (translated from human by orthology)
Modification: phosphorylation

Substrates and sites (the sources may list a subunit or partner of the modifying enzyme):
1. [this protein]: Ser973 [HPRD, KEA, PhosphoSite, SIGNOR, phosphoELM; PMID 10487978, 18669648, 2108025]; Ser986 [HPRD, KEA, PhosphoSite, SIGNOR, phosphoELM; PMID 10487978, 18669648, 2108025]; Ser1008 [HPRD, KEA, SIGNOR, phosphoELM; PMID 10487978, 2108025]; Ser1019 [HPRD, KEA, PhosphoSite, phosphoELM; PMID 10487978]
2. Pygb: Ser15 [PhosphoSite]

Enzyme: Phka1
Protein name: Phosphorylase b kinase regulatory subunit alpha, skeletal muscle isoform